A KEGG organism pathway
Organism: Mannheimia sp. USDA-ARS-USMARC-1261 (Prokaryotes > Bacteria > other Gammaproteobacteria > Mannheimia)
The steps and any description are KEGG's general ones. This genome's genes are matched to them by orthology.

Reaction sequence 1 (genes listed for only part of it):
(1) GTP => Formamidopyrimidine nucleoside triphosphate. GTP + H2O <=> Formamidopyrimidine nucleoside triphosphate (R00428, EC 3.5.4.16). Catalysed by GTP cyclohydrolase IA: X781_7500.
(2) Formamidopyrimidine nucleoside triphosphate => 2,5-Diaminopyrimidine nucleoside triphosphate. Formamidopyrimidine nucleoside triphosphate + H2O <=> 2,5-Diaminopyrimidine nucleoside triphosphate + Formate (R05046, EC 3.5.4.16). Catalysed by GTP cyclohydrolase IA: X781_7500.
(3) 2,5-Diaminopyrimidine nucleoside triphosphate <=> 2,5-Diamino-6-(5'-triphosphoryl-3',4'-trihydroxy-2'-oxopentyl)-amino-4-oxopyrimidine (R05048, EC 3.5.4.16). Catalysed by GTP cyclohydrolase IA: X781_7500.
(4) 2,5-Diamino-6-(5'-triphosphoryl-3',4'-trihydroxy-2'-oxopentyl)-amino-4-oxopyrimidine => 7,8-Dihydroneopterin 3'-triphosphate. 7,8-Dihydroneopterin 3'-triphosphate + H2O <=> 2,5-Diamino-6-(5'-triphosphoryl-3',4'-trihydroxy-2'-oxopentyl)-amino-4-oxopyrimidine (R04639, EC 3.5.4.16). Catalysed by GTP cyclohydrolase IA: X781_7500.
(5) 7,8-Dihydroneopterin 3'-triphosphate => Dihydroneopterin phosphate. 7,8-Dihydroneopterin 3'-triphosphate + H2O <=> Dihydroneopterin phosphate + Diphosphate (R04638, EC 3.6.1.67). Catalysed by dihydroneopterin triphosphate diphosphatase: X781_5520.
(6) Dihydroneopterin phosphate => 7,8-Dihydroneopterin. Reaction R04621. No gene is listed for this step.
(7) 7,8-Dihydroneopterin => 6-(Hydroxymethyl)-7,8-dihydropterin. 7,8-Dihydroneopterin <=> Glycolaldehyde + 6-(Hydroxymethyl)-7,8-dihydropterin (R03504, EC 4.1.2.25). Catalysed by 7,8-dihydroneopterin aldolase/epimerase/oxygenase: X781_7570.
(8) 6-(Hydroxymethyl)-7,8-dihydropterin => 6-Hydroxymethyl-7,8-dihydropterin diphosphate. ATP + 6-(Hydroxymethyl)-7,8-dihydropterin <=> AMP + 6-Hydroxymethyl-7,8-dihydropterin diphosphate (R03503, EC 2.7.6.3). Catalysed by 2-amino-4-hydroxy-6-hydroxymethyldihydropteridine diphosphokinase: X781_17870.
(9) From the product of step 7: 6-(Hydroxymethyl)-7,8-dihydropterin => Dihydropteroate. 6-(Hydroxymethyl)-7,8-dihydropterin + 4-Aminobenzoate <=> Dihydropteroate + H2O (R03066, EC 2.5.1.15). Catalysed by dihydropteroate synthase: X781_2630.
(10) From the product of step 8: 6-Hydroxymethyl-7,8-dihydropterin diphosphate => Dihydropteroate. 6-Hydroxymethyl-7,8-dihydropterin diphosphate + 4-Aminobenzoate <=> Diphosphate + Dihydropteroate (R03067, EC 2.5.1.15). Catalysed by dihydropteroate synthase: X781_2630.
(11) Dihydropteroate => Dihydrofolate. ATP + Dihydropteroate + L-Glutamate <=> ADP + Orthophosphate + Dihydrofolate (R02237, EC 6.3.2.12, 6.3.2.17). Catalysed by dihydrofolate synthase / folylpolyglutamate synthase: X781_11950.
(12) Dihydrofolate <=> Tetrahydrofolate. Tetrahydrofolate + NAD+ <=> Dihydrofolate + NADH + H+ (R00936, EC 1.5.1.3). Catalysed by dihydrofolate reductase: X781_14580. Alternatively: Tetrahydrofolate + NADP+ <=> Dihydrofolate + NADPH + H+ (R00939, EC 1.5.1.3). Catalysed by dihydrofolate reductase: X781_14580.

Reaction sequence 2:
(1) GTP => Formamidopyrimidine nucleoside triphosphate. Reaction R00428 (X781_7500), as in step 1 of reaction sequence 1.
(2) Formamidopyrimidine nucleoside triphosphate => 2,5-Diaminopyrimidine nucleoside triphosphate. Reaction R05046 (X781_7500), as in step 2 of reaction sequence 1.
(3) 2,5-Diaminopyrimidine nucleoside triphosphate => 2,5-Diamino-6-(5'-triphosphoryl-3',4'-trihydroxy-2'-oxopentyl)-amino-4-oxopyrimidine. Reaction R05048 (X781_7500), as in step 3 of reaction sequence 1.
(4) 2,5-Diamino-6-(5'-triphosphoryl-3',4'-trihydroxy-2'-oxopentyl)-amino-4-oxopyrimidine => 7,8-Dihydroneopterin 3'-triphosphate. Reaction R04639 (X781_7500), as in step 4 of reaction sequence 1.
(5) 7,8-Dihydroneopterin 3'-triphosphate => 6-Carboxy-5,6,7,8-tetrahydropterin. 7,8-Dihydroneopterin 3'-triphosphate + H2O <=> 6-Carboxy-5,6,7,8-tetrahydropterin + Acetaldehyde + Triphosphate (R09959, EC 4.1.2.50). Catalysed by 6-pyruvoyltetrahydropterin/6-carboxytetrahydropterin synthase: X781_5890.
(6) 6-Carboxy-5,6,7,8-tetrahydropterin => 7-Carboxy-7-carbaguanine. 6-Carboxy-5,6,7,8-tetrahydropterin <=> 7-Carboxy-7-carbaguanine + Ammonia (R10002, EC 4.3.99.3). Catalysed by 7-carboxy-7-deazaguanine synthase: X781_5900.
(7) 7-Carboxy-7-carbaguanine => 7-Cyano-7-carbaguanine. 2 ATP + Ammonia + 7-Carboxy-7-carbaguanine <=> 2 AMP + 2 Diphosphate + 7-Cyano-7-carbaguanine (R09978, EC 6.3.4.20). Catalysed by 7-cyano-7-deazaguanine synthase: X781_5880.
(8) 7-Cyano-7-carbaguanine => 7-Aminomethyl-7-carbaguanine. 7-Aminomethyl-7-carbaguanine + 2 NADP+ <=> 7-Cyano-7-carbaguanine + 2 NADPH + 2 H+ (R07605, EC 1.7.1.13). Catalysed by 7-cyano-7-deazaguanine reductase: X781_14880.

Reaction sequence 3:
(1) GTP => (8S)-3',8-Cyclo-7,8-dihydroguanosine 5'-triphosphate. GTP + S-Adenosyl-L-methionine + Reduced acceptor <=> (8S)-3',8-Cyclo-7,8-dihydroguanosine 5'-triphosphate + 5'-Deoxyadenosine + L-Methionine + Acceptor (R09394, EC 4.1.99.22). Catalysed by GTP 3',8-cyclase: X781_12030.
(2) (8S)-3',8-Cyclo-7,8-dihydroguanosine 5'-triphosphate => Precursor Z. (8S)-3',8-Cyclo-7,8-dihydroguanosine 5'-triphosphate + H2O <=> Precursor Z + Diphosphate (R11372, EC 4.6.1.17). Catalysed by cyclic pyranopterin monophosphate synthase: X781_12010.
(3) Precursor Z => Molybdopterin. Precursor Z + 2 Thiocarboxy-[sulfur-carrier protein] <=> Molybdopterin + 2 Sulfur-carrier protein (R09395, EC 2.8.1.12). Catalysed by molybdopterin synthase catalytic subunit: X781_11990.
(4) Molybdopterin => Adenylated molybdopterin. ATP + Molybdopterin <=> Diphosphate + Adenylated molybdopterin (R09726, EC 2.7.7.75). Catalysed by molybdopterin adenylyltransferase: X781_21850.
(5) Adenylated molybdopterin => Molybdoenzyme molybdenum cofactor. Adenylated molybdopterin + Molybdate <=> Molybdoenzyme molybdenum cofactor + AMP + H2O (R09735, EC 2.10.1.1). Catalysed by molybdopterin molybdotransferase: X781_15830.

Further reactions:
- GTP => 2,5-Diamino-6-(5-phospho-D-ribosylamino)pyrimidin-4(3H)-one. GTP + 4 H2O <=> Formate + 2,5-Diamino-6-(5-phospho-D-ribosylamino)pyrimidin-4(3H)-one + 2 Orthophosphate (R00425, EC 3.5.4.25). Catalysed by 3,4-dihydroxy 2-butanone 4-phosphate synthase / GTP cyclohydrolase II: X781_15560.
- 7,8-Dihydroneopterin 3'-triphosphate => 6-Pyruvoyltetrahydropterin. 7,8-Dihydroneopterin 3'-triphosphate <=> 6-Pyruvoyltetrahydropterin + Triphosphate (R04286, EC 4.2.3.12). Catalysed by 6-pyruvoyltetrahydropterin/6-carboxytetrahydropterin synthase: X781_5890.
- 7,8-Dihydroneopterin => 7,8-Dihydroxanthopterin. 7,8-Dihydroneopterin + Oxygen <=> 7,8-Dihydroxanthopterin + Formate + Glycolaldehyde (R11037, EC 1.13.11.81). Catalysed by 7,8-dihydroneopterin aldolase/epimerase/oxygenase: X781_7570.
- 7,8-Dihydroneopterin <=> 7,8-Dihydromonapterin (R11073, EC 5.1.99.8). Catalysed by 7,8-dihydroneopterin aldolase/epimerase/oxygenase: X781_7570.
- Dihydrofolate <=> Folate. Dihydrofolate + NAD+ <=> Folate + NADH + H+ (R02235, EC 1.5.1.3). Catalysed by dihydrofolate reductase: X781_14580.
- Folate => Tetrahydrofolate. Tetrahydrofolate + 2 NAD+ <=> Folate + 2 NADH + 2 H+ (R00937, EC 1.5.1.3). Catalysed by dihydrofolate reductase: X781_14580.
- Tetrahydrofolate <=> THF-L-glutamate. ATP + Tetrahydrofolate + L-Glutamate <=> ADP + Orthophosphate + THF-L-glutamate (R00942, EC 6.3.2.17). Catalysed by dihydrofolate synthase / folylpolyglutamate synthase: X781_11950.
- Folate => Tetrahydrofolate. Tetrahydrofolate + 2 NADP+ <=> Folate + 2 NADPH + 2 H+ (R00940, EC 1.5.1.3). Catalysed by dihydrofolate reductase: X781_14580.
- Dihydrofolate <=> Folate. Dihydrofolate + NADP+ <=> Folate + NADPH + H+ (R02236, EC 1.5.1.3). Catalysed by dihydrofolate reductase: X781_14580.
- 7,8-Dihydrobiopterin => Tetrahydrobiopterin. Tetrahydrobiopterin + NADP+ <=> 7,8-Dihydrobiopterin + NADPH + H+ (R11765, EC 1.5.1.3). Catalysed by dihydrofolate reductase: X781_14580.
- Molybdoenzyme molybdenum cofactor => Guanylyl molybdenum cofactor. Molybdoenzyme molybdenum cofactor + GTP <=> Guanylyl molybdenum cofactor + Diphosphate (R11581, EC 2.7.7.77). Catalysed by molybdopterin-guanine dinucleotide biosynthesis protein: X781_3150.
- Chorismate => 4-Amino-4-deoxychorismate. Chorismate + L-Glutamine <=> 4-Amino-4-deoxychorismate + L-Glutamate (R01716, EC 2.6.1.85). Catalysed by para-aminobenzoate synthetase component II: X781_17150; para-aminobenzoate synthetase component I: X781_17130.
- 4-Amino-4-deoxychorismate => 4-Aminobenzoate. 4-Amino-4-deoxychorismate <=> 4-Aminobenzoate + Pyruvate (R05553, EC 4.1.3.38). Catalysed by 4-amino-4-deoxychorismate lyase: X781_17120.
- THF-polyglutamate <=> THF-polyglutamate. ATP + THF-polyglutamate(n) + L-Glutamate <=> ADP + Orthophosphate + THF-polyglutamate(n+1) (R04241, EC 6.3.2.17). Catalysed by dihydrofolate synthase / folylpolyglutamate synthase: X781_11950.

Name of this pathway: Folate biosynthesis - Mannheimia sp. USDA-ARS-USMARC-1261
KEGG pathway mvr00790
Class: Metabolism > Metabolism of cofactors and vitamins

Modules complete in this genome:
- Tetrahydrofolate biosynthesis, GTP => THF (M00126)
- Molybdenum cofactor biosynthesis, GTP => molybdenum cofactor (M00880)
- PreQ1 biosynthesis, GTP => 7-Aminomethyl-7-deazaguanine (M00988)
